Ppp1r18
Organism: Mus musculus (translated from human by orthology)
Identifier: Q8BQ30
Protein name: Phostensin

Regulation collected from pathway and interaction resources:
Ar (Androgen receptor) regulates transcription of Ppp1r18 [HTRIdb; PMID 20610535]
Foxp3 (Forkhead box protein P3) regulates transcription of Ppp1r18 [HTRIdb; PMID 20554955]
Binding partners, no direction known: Card9 [HuRI, IntAct; PMID 25416956, 31515488]; Des [HuRI, IntAct; PMID 25416956, 32296183]; Fsd2 [HuRI, IntAct; PMID 25416956, 32296183]; Homer3 [HuRI, IntAct; PMID 25416956, 32296183]; Kash5 [HuRI, IntAct; PMID 25416956, 32296183]; Krt15 [HuRI, IntAct; PMID 25416956, 32296183]; Krt31 [HuRI, IntAct; PMID 25416956, 32296183]; Krt33a [HuRI, IntAct; PMID 25416956, 32296183]; Krt33b [HuRI, IntAct; PMID 25416956, 32296183]; Krt34 [HuRI, IntAct; PMID 25416956, 32296183]; Mid2 [HuRI, IntAct; PMID 25416956, 32296183]; Ppp1ca [HINT, HPRD, IntAct, Lit-BM-17; PMID 17374523, 22321011, 25593058, 28330616, 33961781, 26186194]; Ppp1cc [HINT, Lit-BM-17; PMID 21382349, 23080069, 24366813, 33961781, 26186194]; Stx11 [HuRI, IntAct; PMID 25416956, 32296183]; Trim27 [HuRI, IntAct; PMID 21516116, 25416956, 32296183]; Trim54 [HuRI, IntAct; PMID 25416956, 32296183]; Vps52 [HuRI, IntAct; PMID 25416956, 32296183]